L-alanine degradation via transaminase pathway in Rotaria magnacalcarata

Class: Amino-acid degradation. Proteins placed by automatic annotation (unreviewed entries).

Sub-pathway: pyruvate from L-alanine
Step 1 of 1: alanine transaminase (EC 2.6.1.2). Genes: OVN521_LOCUS3276 (A0A816NQW1)
  L-alanine + 2-oxoglutarate = pyruvate + L-glutamate [RHEA:19453]
